# Histidine metabolism - Streptomyces phaeoluteigriseus
KEGG pathway sphw00340
Organism: Streptomyces phaeoluteigriseus (Prokaryotes > Bacteria > Actinomycetota > Streptomyces)
Projected from a reference pathway through KEGG orthologs, so not all of it need apply to this organism.
Class: Metabolism > Amino acid metabolism

## Histidine biosynthesis, PRPP => histidine (module M00026, complete in this genome)
1. 5-Phospho-alpha-D-ribose 1-diphosphate <=> 1-(5-Phospho-D-ribosyl)-ATP. 1-(5-Phospho-D-ribosyl)-ATP + Diphosphate <=> ATP + 5-Phospho-alpha-D-ribose 1-diphosphate (R01071, EC 2.4.2.17). Catalysed by ATP phosphoribosyltransferase: hisG (NFX46_27705).
2. 1-(5-Phospho-D-ribosyl)-ATP => Phosphoribosyl-AMP. 1-(5-Phospho-D-ribosyl)-ATP + H2O <=> Phosphoribosyl-AMP + Diphosphate (R04035, EC 3.6.1.31). Catalysed by phosphoribosyl-ATP pyrophosphohydrolase: NFX46_27710.
3. Phosphoribosyl-AMP => 5-(5-Phospho-D-ribosylaminoformimino)-1-(5-phosphoribosyl)-imidazole-4-carboxamide. Phosphoribosyl-AMP + H2O <=> 5-(5-Phospho-D-ribosylaminoformimino)-1-(5-phosphoribosyl)-imidazole-4-carboxamide (R04037, EC 3.5.4.19). Catalysed by phosphoribosyl-AMP cyclohydrolase: hisI (NFX46_31005).
4. 5-(5-Phospho-D-ribosylaminoformimino)-1-(5-phosphoribosyl)-imidazole-4-carboxamide <=> N-(5'-Phospho-D-1'-ribulosylformimino)-5-amino-1-(5''-phospho-D-ribosyl)-4-imidazolecarboxamide (R04640, EC 5.3.1.16). Catalysed by phosphoribosyl isomerase A: priA (NFX46_31030).
5. N-(5'-Phospho-D-1'-ribulosylformimino)-5-amino-1-(5''-phospho-D-ribosyl)-4-imidazolecarboxamide => D-erythro-1-(Imidazol-4-yl)glycerol 3-phosphate. N-(5'-Phospho-D-1'-ribulosylformimino)-5-amino-1-(5''-phospho-D-ribosyl)-4-imidazolecarboxamide + L-Glutamine <=> D-erythro-1-(Imidazol-4-yl)glycerol 3-phosphate + 1-(5'-Phosphoribosyl)-5-amino-4-imidazolecarboxamide + L-Glutamate (R04558, EC 4.3.2.10). Catalysed by imidazole glycerol-phosphate synthase subunit HisF: hisF (NFX46_31020); imidazole glycerol-phosphate synthase subunit HisH: hisH (NFX46_31035).
6. D-erythro-1-(Imidazol-4-yl)glycerol 3-phosphate => 3-(Imidazol-4-yl)-2-oxopropyl phosphate. D-erythro-1-(Imidazol-4-yl)glycerol 3-phosphate <=> 3-(Imidazol-4-yl)-2-oxopropyl phosphate + H2O (R03457, EC 4.2.1.19). Catalysed by imidazoleglycerol-phosphate dehydratase: hisB (NFX46_31045).
7. 3-(Imidazol-4-yl)-2-oxopropyl phosphate <=> L-Histidinol phosphate. L-Histidinol phosphate + 2-Oxoglutarate <=> 3-(Imidazol-4-yl)-2-oxopropyl phosphate + L-Glutamate (R03243, EC 2.6.1.9). Catalysed by histidinol-phosphate aminotransferase: cobC (NFX46_29925), NFX46_31050, hisC (NFX46_39640), NFX46_33075.
8. L-Histidinol phosphate => L-Histidinol. L-Histidinol phosphate + H2O <=> L-Histidinol + Orthophosphate (R03013, EC 3.1.3.15). Catalysed by histidinol-phosphatase: hisN (NFX46_06045).
9. L-Histidinol => L-Histidinal. L-Histidinol + NAD+ <=> L-Histidinal + NADH + H+ (R03012, EC 1.1.1.23). Catalysed by histidinol dehydrogenase: hisD (NFX46_31055).
10. L-Histidinal => L-Histidine. L-Histidinal + H2O + NAD+ <=> L-Histidine + NADH + H+ (R01163, EC 1.1.1.23). Catalysed by histidinol dehydrogenase: hisD.

## Histidine degradation, histidine => N-formiminoglutamate => glutamate (module M00045, partly present)
1. L-Histidine => Urocanate. L-Histidine <=> Urocanate + Ammonia (R01168, EC 4.3.1.3). Catalysed by histidine ammonia-lyase: NFX46_36235, hutH (NFX46_04900).
2. Urocanate => 4-Imidazolone-5-propanoate. 4-Imidazolone-5-propanoate <=> Urocanate + H2O (R02914, EC 4.2.1.49). Catalysed by urocanate hydratase: hutU (NFX46_36200).
3. 4-Imidazolone-5-propanoate => N-Formimino-L-glutamate. 4-Imidazolone-5-propanoate + H2O <=> N-Formimino-L-glutamate (R02288, EC 3.5.2.7). Catalysed by imidazolonepropionase: hutI (NFX46_36185).
4. N-Formimino-L-glutamate => N-Formyl-L-glutamate. Reaction R02286. No gene is listed for this step.
5. N-Formyl-L-glutamate => L-Glutamate. Reaction R00525. No gene is listed for this step.

## Ergothioneine biosynthesis, bacteria, histidine => ergothioneine (module M01062, partly present)
1. L-Glutamate + L-Cysteine => gamma-L-Glutamyl-L-cysteine. ATP + L-Glutamate + L-Cysteine <=> ADP + Orthophosphate + gamma-L-Glutamyl-L-cysteine (R00894, EC 6.3.2.2). Catalysed by glutamate---cysteine ligase: egtA (NFX46_13785).
2. New starting compound: L-Histidine => Hercynine. L-Histidine + 3 S-Adenosyl-L-methionine + H+ <=> Hercynine + 3 S-Adenosyl-L-homocysteine (R01169, EC 2.1.1.44). Catalysed by L-histidine Nalpha-methyltransferase: egtD (NFX46_13770).
3. gamma-L-Glutamyl-L-cysteine + Hercynine => gamma-L-Glutamyl-S-(hercyn-2-yl)-L-cysteine S-oxide. Hercynine + gamma-L-Glutamyl-L-cysteine + Oxygen <=> gamma-L-Glutamyl-S-(hercyn-2-yl)-L-cysteine S-oxide + H2O (R11013, EC 1.14.99.50). Catalysed by gamma-glutamyl hercynylcysteine S-oxide synthase: egtB (NFX46_13780).
4. gamma-L-Glutamyl-S-(hercyn-2-yl)-L-cysteine S-oxide => S-(Hercyn-2-yl)-L-cysteine S-oxide. gamma-L-Glutamyl-S-(hercyn-2-yl)-L-cysteine S-oxide + H2O <=> S-(Hercyn-2-yl)-L-cysteine S-oxide + L-Glutamate (R11021, EC 3.5.1.118). Catalysed by gamma-glutamyl hercynylcysteine S-oxide hydrolase: egtC (NFX46_13775).
5. S-(Hercyn-2-yl)-L-cysteine S-oxide => Ergothioneine. Reaction R11023. No gene is listed for this step.

## Further reactions
Imidazole-4-acetaldehyde => Imidazole-4-acetate. Imidazole-4-acetaldehyde + NAD+ + H2O <=> Imidazole-4-acetate + NADH + H+ (R04065, EC 1.2.1.3). Catalysed by aldehyde dehydrogenase (NAD+): NFX46_23935, NFX46_29095, NFX46_32410, NFX46_02315, NFX46_04805.
N-Methylhistamine => Methylimidazole acetaldehyde. N-Methylhistamine + H2O + Oxygen <=> Methylimidazole acetaldehyde + Ammonia + Hydrogen peroxide (R04674, EC 1.4.3.4). Catalysed by monoamine oxidase: NFX46_25970, NFX46_37360, NFX46_19540.

## Modules complete in this genome
Histidine biosynthesis, PRPP => histidine (M00026)
